Organism: Oceanotoga DSM 15011, genome GCF_025837015.1 (Thermotogota); 3 of 9 orthologous groups of one pathway present.

- NIF3, GTP cyclohydrolase II (COG0327; EC 3.5.4.16): OF820_RS02800 (WP_109604504.1, 243 aa)
  GTP + H2O = 7,8-dihydroneopterin 3'-triphosphate + formate + H(+)
- PhoA, Alkaline phosphatase (COG1785; EC 3.1.3.1): OF820_RS00760 (WP_264150038.1, 397 aa), OF820_RS10305 (WP_264149623.1, 359 aa), OF820_RS10800 (WP_109604246.1, 468 aa)
  a phosphate monoester + H2O = an alcohol + phosphate
- FolC, Folylpolyglutamate synthase/Dihydrofolate synthase (COG0285; EC 6.3.2.12;EC 6.3.2.17): OF820_RS10645 (WP_109604222.1, 435 aa)
  7,8-dihydropteroate + L-glutamate + ATP = 7,8-dihydrofolate + ADP + phosphate + H(+); (6S)-5,6,7,8-tetrahydrofolyl-(gamma-L-Glu)(n) + L-glutamate + ATP = (6S)-5,6,7,8-tetrahydrofolyl-(gamma-L-Glu)(n+1) + ADP + phosphate + H(+)
Not found in this genome: FolE (COG0302), FolE2 (COG1469), FolB (COG1539), FolK (COG0801), FolP (COG0294), FolA (COG0262)

Pathway or system: Folate biosynthesis.
